volatile esters biosynthesis (during fruit ripening)

Organism: Spirodela polyrhiza
Source: SpirodelaCyc enzyme list, placed on PMN pathways by enzyme name (computationally predicted pathway/genome database)

Identifier: PWY-6801
Synonyms: ethylene-stimulated fruit ester biosynthesis
Pathway class: Metabolic Clusters; Phenylpropanoid Derivative Biosynthesis
Expected taxonomic range: Viridiplantae
Expected taxonomic range: Viridiplantae
References: PMID 21450321, 9177311, 20189207

Summary (from the reference record of this pathway):
The plant hormone ethylene plays an important role in the fruit ripening stages of climacteric fruits. It triggers the formation of complex sets of flavor and aroma volatiles at specific stages of fruit ripening [PMID 9177311]. In kiwi fruits, volatile esters are formed by the action of acyltransferases belonging to BAHD (benzyl alcohol-acetyl-, anthocyanin-O-hydroxy-cinnamoyl-, anthranilate-N-hydroxycinnamoyl/benzoyl-, deacetyl-vindoline) superfamily. The BAHD proteins use Coenzyme A (CoA)-thioesters as acyl donors, and one sub group of alcohol acyltransferases produce volatile esters that are associated with fruity aroma. The alcohol acylation of ripening specific acyltransferases was molecularly analyzed [PMID 21450321]. The fruit ester profiles of the kiwifruit cultivars reach peak levels at the soft end of their eating firmness stage [PMID 9177311]. Methylsulfanyl alkanoate and benzoate esters are part of the volatile profiles of kiwifruit [PMID 20189207]. ethanol is the major alcohol detected in kiwi cultivars and nearly 50% of volatile esters are ethyl esters. About this pathway The changes of volatile profiles in response to ethylene is well researched, and the above pathway documents the volatile ester formation during specific fruit ripening stages. The substrate preferences of the alcohol acyltransferase (AAT) was analyzed and found to be variable in the AAT transcripts of kiwifruit. AT16 possessed benzoyl-CoA:alcohol O-acyltransferase activity and AT9 has an acetyl-CoA:alcohol O-acyltransferase activity. Although ethanol is the main alcohol in ripe kiwifruit, AT16 and AT9 were more reactive with n-butanol as compared to ethanol [PMID 21450321].

Reactions in order:
1. butan-1-ol + acetyl-CoA => butyl acetate + coenzyme A (EC 2.3.1.84; RXN-12362)
   no enzyme is linked to this step in the database
2. benzyl alcohol + benzoyl-CoA => benzyl benzoate + coenzyme A (EC 2.3.1.196; RXN-6724)
   enzyme: benzoyl-CoA:benzyl alcohol benzoyltransferase, encoded by SPIPO0G0124600, SPIPO0G0117100, SPIPO21G0037400, SPIPO30G0014400, SPIPO30G0014700, SPIPO11G0001800
3. benzoyl-CoA + butan-1-ol => butyl benzoate + coenzyme A (EC 2.3.1.84; RXN-18667)
   enzyme: benzoyl-CoA:butanol benzoyltransferase, encoded by SPIPO30G0014600
4. propanoyl-CoA + butan-1-ol => butyl propanoate + coenzyme A (EC 2.3.1.84; RXN-18668)
   no enzyme is linked to this step in the database
5. acetyl-CoA + propan-1-ol => propyl acetate + coenzyme A (EC 2.3.1.84; RXN-18669)
   no enzyme is linked to this step in the database
6. propanoyl-CoA + ethanol => ethyl propanoate + coenzyme A (EC 2.3.1.84; RXN-18670)
   no enzyme is linked to this step in the database
7. benzoyl-CoA + propan-1-ol => propyl benzoate + coenzyme A (EC 2.3.1.84; RXN-18671)
   no enzyme is linked to this step in the database

Genes (7): SPIPO0G0124600, SPIPO0G0117100, SPIPO21G0037400, SPIPO30G0014400, SPIPO30G0014700, SPIPO11G0001800, SPIPO30G0014600
